Organism: Solanum tuberosum
Source: MapMan bin assignment (PLAZA 5.0)

Genes assigned to this bin (1):
- LOC102600112 (ferredoxin-dependent glutamate synthase, chloroplastic)

MapMan bin: Nutrient uptake > nitrogen assimilation > ammonium assimilation > glutamate synthase activities > Fd-dependent glutamate synthase (Fd-GOGAT)
Identifier: 25.1.4.2.1
Parent bin: Nutrient uptake > nitrogen assimilation > ammonium assimilation > glutamate synthase activities
